# Quorum sensing - Methylobacterium indicum
KEGG pathway mind02024
Organism: Methylobacterium indicum (Prokaryotes > Bacteria > Alphaproteobacteria > Methylobacterium)
Genes are placed on KEGG's reference pathway by orthology. The organism may not use every step.
Class: Cellular Processes > Cellular community - prokaryotes

Quorum sensing (QS) is a regulatory system that allows bacteria to share information about cell density and adjust gene expression accordingly. All QS bacteria produce and release chemical signal molecules called autoinducers (AIs) that increase in concentration as a function of cell density. The most commonly studied AIs belong to one of the following three categories: acylated homoserine lactones, also referred to as AI-1, used by Gram-negative bacteria; peptide signals, used by Gram-positive bacteria; and AI-2, used by both Gram-negative and Gram-positive bacteria. QS can be divided into at least 4 steps: production of AIs by the bacterial cell; release of AIs, either actively or passively, into the surrounding environment; recognition of AIs by specific receptors; and leading to changes in gene regulation once they exceed a threshold concentration. The processes controlled by QS include virulence, competence, conjugation, antibiotic production, motility, sporulation, and biofilm formation.

Interactions and regulation (reference wiring, genes placed by orthology)
- Key: -> activation, -| inhibition, => induced expression, =| repressed expression, --- binding, -+- dissociation, ..> indirect effect, -/- lost interaction, ... state change.
- mvi_22090 [qseC] -> mvi_22100 [qseB]; mvi_27320 [kdpE] (phosphorylation)
- bjaI/mvi_63760 [bjaI]/mvi_41110 [bjaI] is linked to bjaR1_2/bjaR1_1/mvi_38430 [bjaR1] via N-(4-Coumaroyl)-L-homoserine lactone
- bjaR1_2/bjaR1_1/mvi_38430 [bjaR1] => bjaI/mvi_63760 [bjaI]/mvi_41110 [bjaI]
- mvi_25400 [crp] => mvi_30860 [zur]

Genes
- hfq (mvi_26710): RNA-binding protein Hfq [K03666]
- mvi_50520: anthranilate synthase component I [K01657; EC 4.1.3.27]
- mvi_43210: glutamine amidotransferase [K01658; EC 4.1.3.27]
- mvi_36670: hypothetical protein [K12990; EC 2.4.1.-]
- dhs (mvi_42990): phospho-2-dehydro-3-deoxyheptonate aldolase [K01626; EC 2.5.1.54]
- mvi_04280: isomerase [K06998; EC 5.3.3.17]
- mvi_22090: two-component sensor histidine kinase [K07645; EC 2.7.13.3]
- mvi_22100: DNA-binding response regulator [K07666]
- mvi_27320: DNA-binding response regulator [K07667]
- mvi_63760: acyl-homoserine-lactone synthase [K18096; EC 2.3.1.228, 2.3.1.229, 2.3.1.-]
- bjaI (mvi_38440): isovaleryl-homoserine lactone synthase [K18096; EC 2.3.1.228, 2.3.1.229, 2.3.1.-]
- mvi_41110: acyl-homoserine-lactone synthase [K18096; EC 2.3.1.228, 2.3.1.229, 2.3.1.-]
- bjaR1_2 (mvi_63750): transcriptional activator protein BjaR1 [K18098]
- mvi_38430: hypothetical protein [K18098]
- bjaR1_1 (mvi_41150): transcriptional activator protein BjaR1 [K18098]
- mvi_61410: hypothetical protein [K20248; EC 2.3.1.184]
- mvi_51320: ABC transporter substrate-binding protein [K02055]
- mvi_52060: polyamine ABC transporter substrate-binding protein [K02055]
- mvi_56540: ABC transporter substrate-binding protein [K02055]
- mvi_63850: spermidine/putrescine ABC transporter substrate-binding protein [K02055]
- mvi_13980: ABC transporter substrate-binding protein [K02055]
- mvi_35330: ABC transporter substrate-binding protein [K02055]
- mvi_40660: ABC transporter substrate-binding protein [K02055]
- mvi_51340: ABC transporter permease [K02053]
- mvi_52090: polyamine ABC transporter permease [K02053]
- mvi_56520: ABC transporter permease [K02053]
- mvi_14000: ABC transporter permease [K02053]
- mvi_35310: ABC transporter permease [K02053]
- mvi_40690: spermidine/putrescine ABC transporter permease [K02053]
- mvi_51330: ABC transporter permease [K02054]
- mvi_52080: polyamine ABC transporter permease [K02054]
- mvi_56530: ABC transporter permease [K02054]
- mvi_13990: ABC transporter permease [K02054]
- mvi_35340: ABC transporter permease [K02054]
- mvi_40680: ABC transporter permease [K02054]
- mvi_51310: ABC transporter ATP-binding protein [K02052]
- mvi_52070: ABC transporter ATP-binding protein [K02052]
- mvi_56570: ABC transporter ATP-binding protein [K02052]
- mvi_13970: ABC transporter ATP-binding protein [K02052]
- mvi_35320: spermidine/putrescine ABC transporter ATPase [K02052]
- mvi_40670: ABC transporter ATP-binding protein [K02052]
- mvi_46030: amino acid ABC transporter substrate-binding protein [K01999]
- mvi_48870: ABC transporter substrate-binding protein [K01999]
- mvi_49180: ABC transporter substrate-binding protein [K01999]
- mvi_50130: ABC transporter permease [K01999]
- mvi_51470: branched chain amino acid ABC transporter substrate-binding protein [K01999]
- mvi_52510: twin-arginine translocation pathway signal protein [K01999]
- mvi_53610: ABC transporter substrate-binding protein [K01999]
- mvi_54820: ABC transporter substrate-binding protein [K01999]
- mvi_00910: branched-chain amino acid-binding protein [K01999]
- mvi_01110: ABC transporter permease [K01999]
- mvi_01180: ABC transporter substrate-binding protein [K01999]
- mvi_04530: ABC transporter substrate-binding protein [K01999]
- mvi_05130: branched-chain amino acid ABC transporter substrate-binding protein [K01999]
- mvi_05690: branched-chain amino acid ABC transporter substrate-binding protein [K01999]
- mvi_06540: ABC transporter substrate-binding protein [K01999]
- mvi_08760: amino acid ABC transporter substrate-binding protein [K01999]
- mvi_12940: ABC transporter permease [K01999]
- mvi_14940: ABC transporter substrate-binding protein [K01999]
- mvi_14980: ABC transporter substrate-binding protein [K01999]
- mvi_17690: ABC transporter permease [K01999]
- mvi_19050: branched-chain amino acid ABC transporter substrate-binding protein [K01999]
- mvi_21510: ABC transporter substrate-binding protein [K01999]
- mvi_23500: ABC transporter substrate-binding protein [K01999]
- mvi_23960: ABC transporter substrate-binding protein [K01999]
- livK-1 (mvi_24160): branched-chain amino acid ABC transporter substrate-binding protein [K01999]
- mvi_24870: ethanolamine utilization protein EutJ [K01999]
- mvi_31130: branched chain amino acid ABC transporter substrate-binding protein [K01999]
- mvi_34000: branched-chain amino acid ABC transporter substrate-binding protein [K01999]
- mvi_34810: ABC transporter permease [K01999]
- mvi_39550: ABC transporter substrate-binding protein [K01999]
- mvi_40230: ABC transporter permease [K01999]
- mvi_41370: ABC transporter substrate-binding protein [K01999]
- mvi_41500: ABC transporter substrate-binding protein [K01999]
- mvi_41850: ABC transporter substrate-binding protein [K01999]
- mvi_41860: ABC transporter substrate-binding protein [K01999]
- mvi_43650: ABC transporter substrate-binding protein [K01999]
- mvi_23510: branched-chain amino acid ABC transporter permease [K01997]
- mvi_46020: branched-chain amino acid ABC transporter permease [K01997]
- mvi_48880: branched-chain amino acid ABC transporter permease [K01997]
- mvi_52520: branched-chain amino acid ABC transporter permease [K01997, K01998]
- mvi_00920: branched-chain amino acid ABC transporter permease [K01997]
- mvi_01190: branched-chain amino acid ABC transporter permease [K01997]
- mvi_04510: branched-chain amino acid ABC transporter permease [K01997]
- mvi_05680: branched-chain amino acid ABC transporter permease [K01997]
- mvi_06530: branched-chain amino acid ABC transporter permease [K01997]
- mvi_08770: branched-chain amino acid ABC transporter permease [K01997]
- mvi_19060: branched-chain amino acid ABC transporter permease [K01997]
- mvi_21500: branched-chain amino acid ABC transporter permease [K01997]
- livH (mvi_24170): branched-chain amino acid ABC transporter permease [K01997]
- mvi_24860: branched-chain amino acid ABC transporter permease [K01997]
- mvi_31070: branched-chain amino acid ABC transporter permease [K01997]
- mvi_34010: branched-chain amino acid ABC transporter permease [K01997]
- mvi_41360: branched-chain amino acid ABC transporter permease [K01997]
- mvi_41490: branched-chain amino acid ABC transporter permease [K01997]
- mvi_41840: branched-chain amino acid ABC transporter permease [K01997]
- mvi_46010: metal-dependent hydrolase [K01995, K01998]
- mvi_48890: branched-chain amino acid ABC transporter permease [K01998]
- mvi_00930: branched-chain amino acid ABC transporter permease [K01998]
- mvi_01200: metal-dependent hydrolase [K01995, K01998]
- mvi_04520: branched-chain amino acid ABC transporter permease [K01998]
- mvi_05670: branched-chain amino acid ABC transporter [K01995, K01998]
- mvi_06520: branched-chain amino acid ABC transporter permease [K01998]
- mvi_08780: amino acid ABC transporter permease [K01998]
- mvi_19070: hypothetical protein [K01998]
- mvi_21490: ABC transporter ATP-binding protein [K01995, K01996, K01998]
- mvi_23520: ABC transporter [K01998]
- mvi_24180: branched-chain amino acid ABC transporter permease [K01995, K01998]
- mvi_24850: branched-chain amino acid ABC transporter permease [K01998]
- livM (mvi_31080): branched-chain amino acid ABC transporter permease [K01998]
- mvi_34020: branched-chain amino acid ABC transporter permease [K01995, K01998]
- mvi_41350: branched-chain amino acid ABC transporter permease [K01998]
- mvi_41480: branched-chain amino acid ABC transporter permease [K01998]
- mvi_41830: branched-chain amino acid ABC transporter permease [K01998]
- mvi_48900: ABC transporter ATP-binding protein [K01995]
- mvi_52530: ABC transporter ATP-binding protein [K01995]
- livG (mvi_00940): ABC transporter ATP-binding protein [K01995]
- mvi_04490: ABC transporter ATP-binding protein [K01995]
- mvi_06510: ABC transporter ATP-binding protein [K01995]
- mvi_08790: ABC transporter ATP-binding protein [K01995]
- mvi_19080: hypothetical protein [K01995]
- mvi_23530: ABC transporter ATP-binding protein [K01995]
- mvi_24840: ABC transporter ATP-binding protein [K01995]
- mvi_31090: ABC transporter ATP-binding protein [K01995]
- mvi_41880: ABC transporter ATP-binding protein [K01995]
- mvi_41470: ABC transporter ATP-binding protein [K01995]
- mvi_46000: ABC transporter ATP-binding protein [K01996]
- mvi_48910: ABC transporter ATP-binding protein [K01996]
- mvi_52540: ABC transporter ATP-binding protein [K01996]
- mvi_00950: ABC transporter ATP-binding protein [K01996]
- mvi_01210: ABC transporter ATP-binding protein [K01996]
- mvi_04540: ABC transporter ATP-binding protein [K01996]
- mvi_05660: ABC transporter ATP-binding protein [K01996]
- mvi_06500: ABC transporter ATP-binding protein [K01996]
- mvi_08800: ABC transporter ATP-binding protein [K01996]
- mvi_19090: ABC transporter ATP-binding protein [K01996]
- livF (mvi_23540): ABC transporter ATP-binding protein [K01996]
- mvi_24190: ABC transporter ATP-binding protein [K01996]
- mvi_24830: ABC transporter ATP-binding protein [K01996]
- mvi_31110: ABC transporter ATP-binding protein [K01996]
- mvi_34030: ABC transporter ATP-binding protein [K01996]
- mvi_41460: ABC transporter ATP-binding protein [K01996]
- mvi_41870: ABC transporter ATP-binding protein [K01996]
- mvi_20820: hypothetical protein [K01728; EC 4.2.2.2]
- mvi_20900: hypothetical protein [K01728; EC 4.2.2.2]
- fadD (mvi_59470): long-chain-fatty-acid--CoA ligase [K01897; EC 6.2.1.3]
- mvi_04500: AMP-dependent synthetase [K01897; EC 6.2.1.3]
- mvi_52730: two-component system response regulator [K13815]
- mvi_33420: two-component system response regulator [K13815]
- mvi_25400: catabolite gene activator [K10914]
- mvi_30860: transcriptional repressor [K09823]
- ribA_1 (mvi_13880): GTP cyclohydrolase-2 [K01497; EC 3.5.4.25]
- ribD (mvi_58930): riboflavin biosynthesis protein RibD [K11752; EC 3.5.4.26, 1.1.1.193]
- mvi_10260: hypothetical protein [K09936]
- mvi_27800: hypothetical protein [K09936]
- OppA (mvi_25300): ABC transporter substrate-binding protein [K15580]
- OppB (mvi_25290): ABC transporter [K15581]
- mvi_25280: peptide ABC transporter permease [K15582]
- oppD_2 (mvi_25270): peptide ABC transporter ATP-binding protein [K10823, K15583]
- mvi_44110: ABC transporter substrate-binding protein [K02035]
- mvi_46950: ABC transporter substrate-binding protein [K02035]
- ptpA (mvi_53940): ABC transporter substrate-binding protein [K02035]
- mvi_57360: ABC transporter substrate-binding protein [K02035]
- mvi_02780: ABC transporter substrate-binding protein [K02035]
- mvi_03580: ABC transporter substrate-binding protein [K02035]
- mvi_04840: peptide ABC transporter substrate-binding protein [K02035]
- mvi_06760: ABC transporter substrate-binding protein [K02035]
- mvi_09790: diguanylate phosphodiesterase [K02035]
- mvi_19760: peptide ABC transporter substrate-binding protein [K02035]
- mvi_23120: hypothetical protein [K02035]
- mvi_23670: ABC transporter substrate-binding protein [K02035]
- mvi_34980: ABC transporter substrate-binding protein [K02035]
- mvi_38030: peptide ABC transporter substrate-binding protein [K02035]
- mvi_41760: peptide ABC transporter substrate-binding protein [K02035]
- mvi_42840: ABC transporter substrate-binding protein [K02035]
- mvi_43290: peptide ABC transporter substrate-binding protein [K02035]
- mvi_43700: ABC transporter substrate-binding protein [K02035]
- mvi_46940: ABC transporter permease [K02033]
- ptpD (mvi_53930): peptide ABC transporter permease [K02033]
- mvi_57350: ABC transporter permease [K02033]
- mvi_02790: ABC transporter permease [K02033]
- mvi_03590: peptide ABC transporter permease [K02033]
- mvi_04850: peptide ABC transporter permease [K02033]
- mvi_06750: ABC transporter permease [K02033]
- mvi_09780: peptide ABC transporter permease [K02033]
- mvi_19750: ABC transporter permease [K02033]
- mvi_23660: ABC transporter permease [K02033]
- mvi_38020: ABC transporter permease [K02033]
- mvi_41750: peptide ABC transporter permease [K02033]
- mvi_42830: ABC transporter permease [K02033]
- mvi_43280: ABC transporter permease [K02033]
- mvi_43690: ABC transporter permease [K02033]
- mvi_46930: ABC transporter permease [K02034]
- ptpB (mvi_53920): peptide ABC transporter permease [K02034]
- mvi_57340: ABC transporter permease [K02034]
- mvi_02800: ABC transporter permease [K02034]
- mvi_03600: peptide ABC transporter permease [K02034]
- mvi_04860: peptide ABC transporter permease [K02034]
- mvi_06740: peptide ABC transporter permease [K02034]
- mvi_09770: glutathione ABC transporter permease GsiD [K02034]
- mvi_19740: ABC transporter permease [K02034]
- mvi_23650: ABC transporter permease [K02034]
- mvi_38010: peptide ABC transporter permease [K02034]
- mvi_41740: peptide ABC transporter permease [K02034]
- mvi_42820: ABC transporter permease [K02034]
- mvi_43270: ABC transporter permease [K02034]
- mvi_43680: ABC transporter permease [K02034]
- mvi_46920: ABC transporter ATP-binding protein [K02031, K02032]
- mvi_53910: ABC transporter ATP-binding protein [K02031]
- mvi_57330: ABC transporter ATP-binding protein [K02031, K02032]
- mvi_02810: ABC transporter ATP-binding protein [K02031]
- mvi_03620: ABC transporter ATP-binding protein [K02031, K02032]
- oppD_1 (mvi_04870): ABC transporter ATP-binding protein [K02031]
- mvi_06730: ABC transporter ATP-binding protein [K02031, K02032]
- mvi_09760: ABC transporter ATP-binding protein [K02031]
- mvi_19730: ABC transporter ATP-binding protein [K02031, K02032]
- mvi_23640: ABC transporter ATP-binding protein [K02031, K02032]
- mvi_38000: ABC transporter ATP-binding protein [K02031, K02032]
- mvi_41730: ATP-binding protein [K02031, K02032]
- mvi_42810: ABC transporter ATP-binding protein [K02031, K02032]
- mvi_43310: ABC transporter ATP-binding protein [K02031, K02032]
- mvi_43660: ABC transporter ATP-binding protein [K02031]
- ptpS_2 (mvi_53900): peptide ABC transporter ATP-binding protein-like [K02032]
- mvi_04880: ABC transporter ATP-binding protein [K02032]
- mvi_43670: dipeptide/oligopeptide/nickel ABC transporter ATP-binding protein [K02032]
- mvi_02820: ABC transporter ATP-binding protein [K02032]
- yidC (mvi_32810): membrane protein insertase YidC [K03217]
- secD (mvi_30460): protein translocase subunit SecD [K12257]
- mvi_34100: hypothetical protein [K03073]
- mvi_01780: hypothetical protein [K03075]
- prlA (mvi_12190): protein translocase subunit SecY [K03076]
- mvi_30470: preprotein translocase subunit YajC [K03210]
- secA (mvi_34820): protein translocase subunit SecA [K03070; EC 7.4.2.8]
- mvi_49690: hypothetical protein [K03110]
- secB (mvi_15080): protein-export protein SecB [K03071]
- mvi_33360: hypothetical protein [K03106; EC 3.6.5.4]

Compounds on the reference map, across all species
Oxygen; Orthophosphate; Sulfate; Succinate semialdehyde; 4-Aminobutanoate; L-Noradrenaline; L-Adrenaline; L-Fucose; N-Butyryl-L-homoserine lactone; N-(3-Oxooctanoyl)homoserine lactone; N-Heptanoylhomoserine lactone; N-(3-Hydroxy-7-cis-tetradecenoyl)homoserine lactone; 2-Heptyl-3-hydroxy-quinolone; AI-2; 3',5'-Cyclic diGMP; CAI-1; N-Acyl-L-homoserine lactone; cis-11-Methyl-2-dodecenoic acid; 2-Heptyl-4(1H)-quinolone; N-(4-Coumaroyl)-L-homoserine lactone; (4S)-4-Hydroxy-5-phosphooxypentane-2,3-dione; N-(3-Hydroxybutanoyl)-L-homoserine lactone; N-Hexanoyl-L-homoserine lactone; N-(3-Oxohexanoyl)-L-homoserine lactone; N-Octanoyl-L-homoserine lactone; N-3-Hydroxyoctanoyl-L-homoserine lactone; N-3-Oxo-dodecanoyl-L-homoserine lactone; cis-2-Dodecenoic acid; AIP-1; CSP; CSP; Blp; SHP2; SHP3; cCF10; iCF10; cAD1; iAD1; ComX pheromone; PhrA pentapeptide; PhrC pentapeptide; PhrE pentapeptide; PhrF pentapeptide; PhrG pentapeptide; PhrH pentapeptide; PhrK pentapeptide; NprX peptide; PapR peptide; AIP-2; AIP-3; AIP-4; AgrD peptide; AgrD1 peptide; GBAP; R-THMF

Related pathways
- Phenazine biosynthesis; Flagellar assembly
